7-cyano-7-deazaguanine biosynthesis in Thermosynechococcus sichuanensis E542

Class: Purine metabolism. Proteins placed by automatic annotation (unreviewed entries).

Member: 6-carboxytetrahydropterin synthase (EC 4.1.2.50). Genes: D3A95_00810 (A0A3B7MHC8)
  7,8-dihydroneopterin 3'-triphosphate + H2O = 6-carboxy-5,6,7,8-tetrahydropterin + triphosphate + acetaldehyde + 2 H(+) [RHEA:27966]
Member: 7-carboxy-7-deazaguanine synthase (EC 4.3.99.3). Genes: queE (D3A95_04680, A0A3B7MNY4)
  6-carboxy-5,6,7,8-tetrahydropterin + H(+) = 7-carboxy-7-carbaguanine + NH4(+) [RHEA:27974]
Member: 7-cyano-7-deazaguanine synthase (EC 6.3.4.20). Genes: queC (D3A95_10135, A0A3B7MCG1)
  7-carboxy-7-carbaguanine + NH4(+) + 2 ATP = 7-cyano-7-carbaguanine + 2 AMP + 2 diphosphate + 2 H(+) [RHEA:27982]
